# Propanoate metabolism - Mycolicibacterium grossiae
KEGG pathway mgro00640
Organism: Mycolicibacterium grossiae (Prokaryotes > Bacteria > Actinomycetota > Mycolicibacterium)
Projected from a reference pathway through KEGG orthologs, so not all of it need apply to this organism.
Class: Metabolism > Carbohydrate metabolism

Propanoyl-CoA metabolism, propanoyl-CoA => succinyl-CoA (module M00741, complete in this genome):
1) Propanoyl-CoA => (S)-Methylmalonyl-CoA. ATP + Propanoyl-CoA + HCO3- <=> ADP + Orthophosphate + (S)-Methylmalonyl-CoA (R01859, EC 6.4.1.3). Catalysed by acetyl-CoA/propionyl-CoA/long-chain acyl-CoA carboxylase, biotin carboxylase, biotin carboxyl carrier protein: FZ046_12980; acetyl-CoA/propionyl-CoA carboxylase carboxyl transferase subunit: FZ046_22655; propionyl-CoA/long-chain acyl-CoA carboxylase carboxyl transferase subunit: FZ046_13015; acyl-CoA carboxylase epsilon subunit: FZ046_13010.
2) (S)-Methylmalonyl-CoA <=> (R)-Methylmalonyl-CoA. (R)-Methylmalonyl-CoA <=> (S)-Methylmalonyl-CoA (R02765, EC 5.1.99.1). Catalysed by methylmalonyl-CoA/ethylmalonyl-CoA epimerase: mce (FZ046_25000).
3) (R)-Methylmalonyl-CoA <=> Succinyl-CoA (R00833, EC 5.4.99.2). Catalysed by methylmalonyl-CoA mutase: mutA (FZ046_18550), scpA (FZ046_18555); methylmalonyl-CoA mutase, N-terminal domain: FZ046_24790; methylmalonyl-CoA mutase, C-terminal domain: FZ046_24785.

Further reactions:
Propanoyl-CoA <=> Propenoyl-CoA. Propanoyl-CoA + Oxygen <=> Propenoyl-CoA + Hydrogen peroxide (R12356, EC 1.3.3.6). Catalysed by acyl-CoA oxidase: FZ046_22955.
Propenoyl-CoA <=> 3-Hydroxypropionyl-CoA. 3-Hydroxypropionyl-CoA <=> Propenoyl-CoA + H2O (R03045, EC 4.2.1.17). Catalysed by enoyl-CoA hydratase: FZ046_15515, FZ046_18455, FZ046_23880, FZ046_26590; 3-hydroxyacyl-CoA dehydrogenase / enoyl-CoA hydratase / 3-hydroxybutyryl-CoA epimerase: FZ046_01740.
3-Oxopropanoate => Acetyl-CoA. 3-Oxopropanoate + CoA + NAD+ <=> Acetyl-CoA + CO2 + NADH + H+ (R00705, EC 1.2.1.18, 1.2.1.27). Catalysed by malonate-semialdehyde dehydrogenase (acetylating) / methylmalonate-semialdehyde dehydrogenase: FZ046_11610, FZ046_17590.
3-Oxopropanoate => Acetyl-CoA. 3-Oxopropanoate + CoA + NADP+ <=> Acetyl-CoA + CO2 + NADPH + H+ (R00706, EC 1.2.1.18). Catalysed by malonate-semialdehyde dehydrogenase (acetylating) / methylmalonate-semialdehyde dehydrogenase: FZ046_11610, FZ046_17590.
(Z)-But-2-ene-1,2,3-tricarboxylate <=> (2S,3R)-3-Hydroxybutane-1,2,3-tricarboxylate. (2S,3R)-3-Hydroxybutane-1,2,3-tricarboxylate <=> (Z)-But-2-ene-1,2,3-tricarboxylate + H2O (R04425, EC 4.2.1.99). Catalysed by aconitate hydratase A / 2-methylisocitrate dehydratase: FZ046_18475.
(2S,3R)-3-Hydroxybutane-1,2,3-tricarboxylate <=> Succinate. (2S,3R)-3-Hydroxybutane-1,2,3-tricarboxylate <=> Pyruvate + Succinate (R00409, EC 4.1.3.30). Catalysed by isocitrate/methylisocitrate lyase: aceA (FZ046_09520).
Propanoyl-CoA <=> Propionyladenylate. Propionyladenylate + CoA <=> AMP + Propanoyl-CoA (R00926, EC 6.2.1.1, 6.2.1.17). Catalysed by acetyl-CoA synthetase: FZ046_01405, acs (FZ046_03470); propionyl-CoA synthetase: FZ046_00025, FZ046_21650.
Propionyladenylate <=> Propanoate. ATP + Propanoate <=> Diphosphate + Propionyladenylate (R01354, EC 6.2.1.1, 6.2.1.17). Catalysed by acetyl-CoA synthetase: FZ046_01405, acs; propionyl-CoA synthetase: FZ046_00025, FZ046_21650.
Propanoyl phosphate <=> Propanoyl-CoA. Propanoyl-CoA + Orthophosphate <=> Propanoyl phosphate + CoA (R00921, EC 2.3.1.8). Catalysed by phosphate acetyltransferase: FZ046_09110.
Thiamin diphosphate + 2-Oxobutanoate => 2-(alpha-Hydroxypropyl)thiamine diphosphate. 2-Oxobutanoate + Thiamin diphosphate <=> 2-(alpha-Hydroxypropyl)thiamine diphosphate + CO2 (R10996, EC 1.2.4.4). Catalysed by 2-oxoisovalerate dehydrogenase E1 component subunit alpha: pdhA (FZ046_23895); 2-oxoisovalerate dehydrogenase E1 component subunit beta: FZ046_23890; 2-oxoisovalerate dehydrogenase E1 component: FZ046_16895.
2-(alpha-Hydroxypropyl)thiamine diphosphate + Enzyme N6-(lipoyl)lysine <=> Enzyme N6-(S-propyldihydrolipoyl)lysine + Thiamin diphosphate (R10997, EC 1.2.4.4). Catalysed by 2-oxoisovalerate dehydrogenase E1 component subunit alpha: pdhA; 2-oxoisovalerate dehydrogenase E1 component subunit beta: FZ046_23890; 2-oxoisovalerate dehydrogenase E1 component: FZ046_16895.
Enzyme N6-(S-propyldihydrolipoyl)lysine => Enzyme N6-(dihydrolipoyl)lysine + Propanoyl-CoA. Propanoyl-CoA + Enzyme N6-(dihydrolipoyl)lysine <=> CoA + Enzyme N6-(S-propyldihydrolipoyl)lysine (R10998, EC 2.3.1.168). Catalysed by 2-oxoisovalerate dehydrogenase E2 component (dihydrolipoyl transacylase): FZ046_23885.
Enzyme N6-(dihydrolipoyl)lysine => Enzyme N6-(lipoyl)lysine. Enzyme N6-(dihydrolipoyl)lysine + NAD+ <=> Enzyme N6-(lipoyl)lysine + NADH + H+ (R07618, EC 1.8.1.4). Catalysed by dihydrolipoyl dehydrogenase: lpdA (FZ046_09495).
Propanoate <=> Propanoyl phosphate. ATP + Propanoate <=> ADP + Propanoyl phosphate (R01353, EC 2.7.2.1). Catalysed by acetate kinase: FZ046_09115.
Propenoyl-CoA => Propanoyl-CoA. Propanoyl-CoA + NADP+ <=> Propenoyl-CoA + NADPH + H+ (R00919, EC 1.3.1.-). Catalysed by acrylyl-CoA reductase (NADPH): FZ046_14585.
beta-Alanine <=> 3-Oxopropanoate. beta-Alanine + 2-Oxoglutarate <=> 3-Oxopropanoate + L-Glutamate (R00908, EC 2.6.1.19). Catalysed by 4-aminobutyrate aminotransferase / (S)-3-amino-2-methylpropionate transaminase / 5-aminovalerate transaminase: gabT (FZ046_17770).
Acetyl-CoA => Malonyl-CoA. ATP + Acetyl-CoA + HCO3- <=> ADP + Orthophosphate + Malonyl-CoA (R00742, EC 6.4.1.2). Catalysed by acetyl-CoA carboxylase biotin carboxyl carrier protein: FZ046_13455; acetyl-CoA/propionyl-CoA/long-chain acyl-CoA carboxylase, biotin carboxylase, biotin carboxyl carrier protein: FZ046_12980; acetyl-CoA/propionyl-CoA carboxylase carboxyl transferase subunit: FZ046_22655.
(S)-Methylmalonate semialdehyde => Propanoyl-CoA. (S)-Methylmalonate semialdehyde + CoA + NAD+ <=> Propanoyl-CoA + CO2 + NADH + H+ (R00935, EC 1.2.1.27). Catalysed by malonate-semialdehyde dehydrogenase (acetylating) / methylmalonate-semialdehyde dehydrogenase: FZ046_11610, FZ046_17590.
Succinate <=> Succinyl-CoA. ATP + Succinate + CoA <=> ADP + Orthophosphate + Succinyl-CoA (R00405, EC 6.2.1.5). Catalysed by succinyl-CoA synthetase alpha subunit: sucD (FZ046_00570); succinyl-CoA synthetase beta subunit: sucC (FZ046_00575).
Propane-1,2-diol => Propanal. Propane-1,2-diol <=> Propanal + H2O (R02376, EC 4.2.1.28). Catalysed by propanediol dehydratase large subunit: FZ046_21630; propanediol dehydratase medium subunit: FZ046_21625; propanediol dehydratase small subunit: FZ046_21635.

Compounds on the reference map, across all species:
Acetyl-CoA; Oxaloacetate; Succinate; Thiamin diphosphate; Malonyl-CoA; Succinyl-CoA; beta-Alanine; Propanoyl-CoA; 2-Oxobutanoate; Glycerone phosphate; Propanoate; (S)-Lactate; 3-Oxopropanoate; (S)-Lactaldehyde; Propanal; Acrylic acid; Methylglyoxal; Propane-1,2-diol; (S)-Methylmalonyl-CoA; Propynoate; Lactoyl-CoA; Propenoyl-CoA; 3-Hydroxypropanoate; (R)-Methylmalonyl-CoA; Methylmalonate; 2-Methylcitrate; beta-Alanyl-CoA; Propanoyl phosphate; (Z)-But-2-ene-1,2,3-tricarboxylate; (2S,3R)-3-Hydroxybutane-1,2,3-tricarboxylate; Hydroxyacetone; 3-Hydroxypropionyl-CoA; Propane-1-ol; Propionyladenylate; 2-Hydroxybutanoic acid; 3-Oxopropionyl-CoA; (S)-Methylmalonate semialdehyde; Enzyme N6-(lipoyl)lysine; Enzyme N6-(dihydrolipoyl)lysine; 2-(alpha-Hydroxypropyl)thiamine diphosphate; Enzyme N6-(S-propyldihydrolipoyl)lysine; 2-Methyl-trans-aconitate

Modules complete in this genome:
Propanoyl-CoA metabolism, propanoyl-CoA => succinyl-CoA (M00741)

Related pathways:
Glycolysis / Gluconeogenesis; Citrate cycle (TCA cycle); Glycine, serine and threonine metabolism; Cysteine and methionine metabolism; Valine, leucine and isoleucine degradation; beta-Alanine metabolism; Pyruvate metabolism; C5-Branched dibasic acid metabolism; Pantothenate and CoA biosynthesis
